Methylglyoxal Metabolism in Caviibacter abscessus CCUG 39713
Subsystem of EMBL GEMs Caviibacter abscessus CCUG 39713, a genome-scale metabolic model of Caviibacter abscessus CCUG 39713. It holds 4 reactions and 2 genes.
The model file names no subsystems; reactions are grouped by the subsystem or pathway that their identifiers have in BiGG, VMH, KEGG or MetaCyc, so a group may be only a fragment of its pathway.

- H2O + (R)-S-Lactoylglutathione → Reduced glutathione + H+ + D-Lactate in the cytosol. Hydroxyacylglutathione hydrolase (EC 3.1.2.6), encoded by WP_068268206.1.
- Dihydroxyacetone phosphate → Methylglyoxal + Phosphate in the cytosol. Methylglyoxal synthase (EC 4.2.3.3), spontaneous (no gene).
- H+ + Methylglyoxal + NADPH → Acetol + NADP+ in the cytosol. Aldose reductase (methylglyoxal) (EC 1.1.1.-), no gene assigned.
- H+ + Methylglyoxal + NADH → D-Lactaldehyde + NAD+ in the cytosol. D-Lactaldehyde:NAD+ 1-oxidoreductase (EC 1.1.1.79), encoded by WP_068268783.1.

Genes: WP_068268206.1, WP_068268783.1